Protein translocation > endoplasmic reticulum > co-translational insertion system > SRP (signal recognition particle) complex > component SRP54
Brachypodium distachyon, MapMan bin assignment (PLAZA 5.0)

Identifier: 23.3.1.1.5
Parent bin: Protein translocation > endoplasmic reticulum > co-translational insertion system > SRP (signal recognition particle) complex

Genes assigned to this bin (2):
- LOC100838381 (signal recognition particle 54 kDa protein 2)
- LOC100844770 (signal recognition particle 54 kDa protein 2)
